# Protein biosynthesis > ribosome biogenesis > large ribosomal subunit (LSU) > LSU proteome > component uL13

Organism: Zea mays
Source: MapMan bin assignment (MapMan store resource 537)

Genes assigned to this bin (2):
- LOC100191912 (60S ribosomal protein L13a-like)
- LOC100283655 (60S ribosomal protein L13a)

Identifier: 17.1.2.1.12
Parent bin: Protein biosynthesis > ribosome biogenesis > large ribosomal subunit (LSU) > LSU proteome
